Galactose metabolism - Streptomyces laurentii
KEGG pathway slau00052
Organism: Streptomyces laurentii (Prokaryotes > Bacteria > Actinomycetota > Streptomyces)
Projected from a reference pathway through KEGG orthologs, so not all of it need apply to this organism.
Class: Metabolism > Carbohydrate metabolism

Galactose degradation, Leloir pathway, galactose => alpha-D-glucose-1P (module M00632, complete in this genome):
(1) D-Galactose <=> alpha-D-Galactose (R10619, EC 5.1.3.3). Catalysed by aldose 1-epimerase: SLA_3479.
(2) alpha-D-Galactose => alpha-D-Galactose 1-phosphate. ATP + alpha-D-Galactose <=> ADP + alpha-D-Galactose 1-phosphate (R01092, EC 2.7.1.6). Catalysed by galactokinase: SLA_2909.
(3) alpha-D-Galactose 1-phosphate + UDP-glucose <=> UDP-alpha-D-galactose + D-Glucose 1-phosphate. UDP-glucose + alpha-D-Galactose 1-phosphate <=> D-Glucose 1-phosphate + UDP-alpha-D-galactose (R00955, EC 2.7.7.12). Catalysed by UDPglucose--hexose-1-phosphate uridylyltransferase: SLA_2911.
(4) UDP-alpha-D-galactose <=> UDP-glucose. UDP-glucose <=> UDP-alpha-D-galactose (R00291, EC 5.1.3.2). Catalysed by UDP-glucose 4-epimerase: SLA_2259, SLA_2910, SLA_3250.

Further reactions:
D-Tagatose 6-phosphate <=> D-Tagatose 1,6-bisphosphate. D-Tagatose 6-phosphate + ATP <=> D-Tagatose 1,6-bisphosphate + ADP (R03236, EC 2.7.1.11). Catalysed by ATP-dependent phosphofructokinase / diphosphate-dependent phosphofructokinase: SLA_0727, SLA_5309.
alpha-D-Glucose <=> alpha-D-Glucose 6-phosphate. ATP + alpha-D-Glucose <=> ADP + alpha-D-Glucose 6-phosphate (R01786, EC 2.7.1.2). Catalysed by glucokinase: SLA_0574, SLA_1720, SLA_4113, SLA_6201.
Galactan => D-Galactose. Galactan + H2O <=> D-Galactose + Galactan (R01105, EC 3.2.1.23). Catalysed by beta-galactosidase: SLA_1547, SLA_6678, SLA_7523.
alpha-D-Galactosyl-(1->3)-1D-myo-inositol <=> D-Galactose + myo-Inositol. alpha-D-Galactosyl-(1->3)-1D-myo-inositol + H2O <=> myo-Inositol + D-Galactose (R01194, EC 3.2.1.22). Catalysed by alpha-galactosidase: SLA_6672, SLA_7028.
Raffinose => Sucrose. Raffinose + H2O <=> D-Galactose + Sucrose (R01103, EC 3.2.1.22). Catalysed by alpha-galactosidase: SLA_6672, SLA_7028.
Sucrose => D-Glucose + D-Fructose. Sucrose + H2O <=> D-Fructose + D-Glucose (R00801, EC 3.2.1.20). Catalysed by alpha-glucosidase: SLA_0894, SLA_1811.
Melibiose => D-Galactose + D-Glucose. Melibiose + H2O <=> D-Galactose + D-Glucose (R01101, EC 3.2.1.22). Catalysed by alpha-galactosidase: SLA_6672, SLA_7028.
Stachyose => D-Galactose + Raffinose. Stachyose + H2O <=> Raffinose + D-Galactose (R03634, EC 3.2.1.22). Catalysed by alpha-galactosidase: SLA_6672, SLA_7028.
D-Gal alpha 1->6D-Gal alpha 1->6D-Glucose => Melibiose + D-Galactose. D-Gal alpha 1->6D-Gal alpha 1->6D-Glucose + H2O <=> D-Galactose + Melibiose (R05549, EC 3.2.1.22). Catalysed by alpha-galactosidase: SLA_6672, SLA_7028.
D-Glucose 1-phosphate <=> UDP-glucose. UTP + D-Glucose 1-phosphate <=> Diphosphate + UDP-glucose (R00289, EC 2.7.7.9). Catalysed by UTP--glucose-1-phosphate uridylyltransferase: SLA_2275, SLA_2979.
3-beta-D-Galactosyl-sn-glycerol <=> Glycerol + D-Galactose. 3-beta-D-Galactosyl-sn-glycerol + H2O <=> D-Galactose + Glycerol (R01104, EC 3.2.1.22). Catalysed by alpha-galactosidase: SLA_6672, SLA_7028.
Epimelibiose <=> D-Mannose + D-Galactose. Epimelibiose + H2O <=> D-Mannose + D-Galactose (R01329, EC 3.2.1.22). Catalysed by alpha-galactosidase: SLA_6672, SLA_7028.
Melibiitol <=> D-Sorbitol + D-Galactose. Melibiitol + H2O <=> D-Sorbitol + D-Galactose (R02926, EC 3.2.1.22). Catalysed by alpha-galactosidase: SLA_6672, SLA_7028.

Modules complete in this genome:
Galactose degradation, Leloir pathway, galactose => alpha-D-glucose-1P (M00632)
UDP-Gal biosynthesis, Gal => UDP-Gal (M00554)
